A KEGG organism pathway
Organism: Psychrobacter cryohalolentis (Prokaryotes > Bacteria > other Gammaproteobacteria > Psychrobacter)
Projected from a reference pathway through KEGG orthologs, so not all of it need apply to this organism.

Reaction sequence 1
1. Acetyl-[acyl-carrier protein] + Malonyl-[acyl-carrier protein] => Acetoacetyl-[acp]. Acetyl-[acyl-carrier protein] + Malonyl-[acyl-carrier protein] <=> Acetoacetyl-[acp] + CO2 + Acyl-carrier protein (R04355, EC 2.3.1.179, 2.3.1.41). Catalysed by 3-oxoacyl-[acyl-carrier-protein] synthase I: Pcryo_2189; 3-oxoacyl-[acyl-carrier-protein] synthase II: Pcryo_2271.
2. Acetoacetyl-[acp] <=> (3R)-3-Hydroxybutanoyl-[acyl-carrier protein]. (3R)-3-Hydroxybutanoyl-[acyl-carrier protein] + NADP+ <=> Acetoacetyl-[acp] + NADPH + H+ (R04533, EC 1.1.1.100). Catalysed by 3-oxoacyl-[acyl-carrier protein] reductase: Pcryo_1069, Pcryo_0516, Pcryo_2161.
3. (3R)-3-Hydroxybutanoyl-[acyl-carrier protein] <=> But-2-enoyl-[acyl-carrier protein]. (3R)-3-Hydroxybutanoyl-[acyl-carrier protein] <=> But-2-enoyl-[acyl-carrier protein] + H2O (R04428, EC 4.2.1.59). Catalysed by 3-hydroxyacyl-[acyl-carrier-protein] dehydratase: Pcryo_1706.
4. But-2-enoyl-[acyl-carrier protein] <=> Butyryl-[acp]. Butyryl-[acp] + NAD+ <=> But-2-enoyl-[acyl-carrier protein] + NADH + H+ (R04429, EC 1.3.1.9). Catalysed by enoyl-[acyl-carrier protein] reductase I: Pcryo_1424. Alternatively: Butyryl-[acp] + NADP+ <=> But-2-enoyl-[acyl-carrier protein] + NADPH + H+ (R04430, EC 1.3.1.10). Catalysed by enoyl-[acyl-carrier protein] reductase I: Pcryo_1424.
5. Butyryl-[acp] + Malonyl-[acyl-carrier protein] => 3-Oxohexanoyl-[acp]. Butyryl-[acp] + Malonyl-[acyl-carrier protein] <=> 3-Oxohexanoyl-[acp] + CO2 + Acyl-carrier protein (R04952, EC 2.3.1.179, 2.3.1.41). Catalysed by 3-oxoacyl-[acyl-carrier-protein] synthase I: Pcryo_2189; 3-oxoacyl-[acyl-carrier-protein] synthase II: Pcryo_2271.
6. 3-Oxohexanoyl-[acp] <=> (3R)-3-Hydroxyhexanoyl-[acyl-carrier protein]. (3R)-3-Hydroxyhexanoyl-[acyl-carrier protein] + NADP+ <=> 3-Oxohexanoyl-[acp] + NADPH + H+ (R04953, EC 1.1.1.100). Catalysed by 3-oxoacyl-[acyl-carrier protein] reductase: Pcryo_1069, Pcryo_0516, Pcryo_2161.
7. (3R)-3-Hydroxyhexanoyl-[acyl-carrier protein] <=> trans-Hex-2-enoyl-[acp]. (3R)-3-Hydroxyhexanoyl-[acyl-carrier protein] <=> trans-Hex-2-enoyl-[acp] + H2O (R04954, EC 4.2.1.59). Catalysed by 3-hydroxyacyl-[acyl-carrier-protein] dehydratase: Pcryo_1706.
8. trans-Hex-2-enoyl-[acp] <=> Hexanoyl-[acp]. Hexanoyl-[acp] + NAD+ <=> trans-Hex-2-enoyl-[acp] + NADH + H+ (R04955, EC 1.3.1.9). Catalysed by enoyl-[acyl-carrier protein] reductase I: Pcryo_1424. Alternatively: Hexanoyl-[acp] + NADP+ <=> trans-Hex-2-enoyl-[acp] + NADPH + H+ (R04956, EC 1.3.1.10). Catalysed by enoyl-[acyl-carrier protein] reductase I: Pcryo_1424.
9. Hexanoyl-[acp] + Malonyl-[acyl-carrier protein] => 3-Oxooctanoyl-[acp]. Hexanoyl-[acp] + Malonyl-[acyl-carrier protein] <=> 3-Oxooctanoyl-[acp] + CO2 + Acyl-carrier protein (R04957, EC 2.3.1.179, 2.3.1.41). Catalysed by 3-oxoacyl-[acyl-carrier-protein] synthase I: Pcryo_2189; 3-oxoacyl-[acyl-carrier-protein] synthase II: Pcryo_2271.
10. 3-Oxooctanoyl-[acp] <=> (3R)-3-Hydroxyoctanoyl-[acyl-carrier protein]. (3R)-3-Hydroxyoctanoyl-[acyl-carrier protein] + NADP+ <=> 3-Oxooctanoyl-[acp] + NADPH + H+ (R04536, EC 1.1.1.100). Catalysed by 3-oxoacyl-[acyl-carrier protein] reductase: Pcryo_1069, Pcryo_0516, Pcryo_2161.
11. (3R)-3-Hydroxyoctanoyl-[acyl-carrier protein] <=> trans-Oct-2-enoyl-[acp]. (3R)-3-Hydroxyoctanoyl-[acyl-carrier protein] <=> trans-Oct-2-enoyl-[acp] + H2O (R04537, EC 4.2.1.59). Catalysed by 3-hydroxyacyl-[acyl-carrier-protein] dehydratase: Pcryo_1706.
12. trans-Oct-2-enoyl-[acp] <=> Octanoyl-[acp]. Octanoyl-[acp] + NAD+ <=> trans-Oct-2-enoyl-[acp] + NADH + H+ (R04958, EC 1.3.1.9). Catalysed by enoyl-[acyl-carrier protein] reductase I: Pcryo_1424. Alternatively: Octanoyl-[acp] + NADP+ <=> trans-Oct-2-enoyl-[acp] + NADPH + H+ (R04959, EC 1.3.1.10). Catalysed by enoyl-[acyl-carrier protein] reductase I: Pcryo_1424.
13. Octanoyl-[acp] + Malonyl-[acyl-carrier protein] => 3-Oxodecanoyl-[acp]. Octanoyl-[acp] + Malonyl-[acyl-carrier protein] <=> 3-Oxodecanoyl-[acp] + CO2 + Acyl-carrier protein (R04960, EC 2.3.1.179, 2.3.1.41). Catalysed by 3-oxoacyl-[acyl-carrier-protein] synthase I: Pcryo_2189; 3-oxoacyl-[acyl-carrier-protein] synthase II: Pcryo_2271.
14. 3-Oxodecanoyl-[acp] <=> (3R)-3-Hydroxydecanoyl-[acyl-carrier protein]. (3R)-3-Hydroxydecanoyl-[acyl-carrier protein] + NADP+ <=> 3-Oxodecanoyl-[acp] + NADPH (R04534, EC 1.1.1.100). Catalysed by 3-oxoacyl-[acyl-carrier protein] reductase: Pcryo_1069, Pcryo_0516, Pcryo_2161.
15. (3R)-3-Hydroxydecanoyl-[acyl-carrier protein] <=> trans-Dec-2-enoyl-[acp]. (3R)-3-Hydroxydecanoyl-[acyl-carrier protein] <=> trans-Dec-2-enoyl-[acp] + H2O (R04535, EC 4.2.1.59). Catalysed by 3-hydroxyacyl-[acyl-carrier-protein] dehydratase: Pcryo_1706.
16. trans-Dec-2-enoyl-[acp] <=> Decanoyl-[acp]. Decanoyl-[acp] + NAD+ <=> trans-Dec-2-enoyl-[acp] + NADH + H+ (R04961, EC 1.3.1.9). Catalysed by enoyl-[acyl-carrier protein] reductase I: Pcryo_1424. Alternatively: Decanoyl-[acp] + NADP+ <=> trans-Dec-2-enoyl-[acp] + NADPH + H+ (R04962, EC 1.3.1.10). Catalysed by enoyl-[acyl-carrier protein] reductase I: Pcryo_1424.
17. Decanoyl-[acp] + Malonyl-[acyl-carrier protein] => 3-Oxododecanoyl-[acp]. Decanoyl-[acp] + Malonyl-[acyl-carrier protein] <=> 3-Oxododecanoyl-[acp] + CO2 + Acyl-carrier protein (R04963, EC 2.3.1.179, 2.3.1.41). Catalysed by 3-oxoacyl-[acyl-carrier-protein] synthase I: Pcryo_2189; 3-oxoacyl-[acyl-carrier-protein] synthase II: Pcryo_2271.
18. 3-Oxododecanoyl-[acp] <=> (3R)-3-Hydroxydodecanoyl-[acyl-carrier protein]. (3R)-3-Hydroxydodecanoyl-[acyl-carrier protein] + NADP+ <=> 3-Oxododecanoyl-[acp] + NADPH + H+ (R04964, EC 1.1.1.100). Catalysed by 3-oxoacyl-[acyl-carrier protein] reductase: Pcryo_1069, Pcryo_0516, Pcryo_2161.
19. (3R)-3-Hydroxydodecanoyl-[acyl-carrier protein] <=> trans-Dodec-2-enoyl-[acp]. (3R)-3-Hydroxydodecanoyl-[acyl-carrier protein] <=> trans-Dodec-2-enoyl-[acp] + H2O (R04965, EC 4.2.1.59). Catalysed by 3-hydroxyacyl-[acyl-carrier-protein] dehydratase: Pcryo_1706.
20. trans-Dodec-2-enoyl-[acp] <=> Dodecanoyl-[acyl-carrier protein]. Dodecanoyl-[acyl-carrier protein] + NAD+ <=> trans-Dodec-2-enoyl-[acp] + NADH + H+ (R04724, EC 1.3.1.9). Catalysed by enoyl-[acyl-carrier protein] reductase I: Pcryo_1424. Alternatively: Dodecanoyl-[acyl-carrier protein] + NADP+ <=> trans-Dodec-2-enoyl-[acp] + NADPH + H+ (R04725, EC 1.3.1.10). Catalysed by enoyl-[acyl-carrier protein] reductase I: Pcryo_1424.
21. Dodecanoyl-[acyl-carrier protein] + Malonyl-[acyl-carrier protein] => 3-Oxotetradecanoyl-[acp]. Dodecanoyl-[acyl-carrier protein] + Malonyl-[acyl-carrier protein] <=> 3-Oxotetradecanoyl-[acp] + CO2 + Acyl-carrier protein (R04726, EC 2.3.1.179, 2.3.1.41). Catalysed by 3-oxoacyl-[acyl-carrier-protein] synthase I: Pcryo_2189; 3-oxoacyl-[acyl-carrier-protein] synthase II: Pcryo_2271.
22. 3-Oxotetradecanoyl-[acp] <=> (3R)-3-Hydroxytetradecanoyl-[acyl-carrier protein]. (3R)-3-Hydroxytetradecanoyl-[acyl-carrier protein] + NADP+ <=> 3-Oxotetradecanoyl-[acp] + NADPH + H+ (R04566, EC 1.1.1.100). Catalysed by 3-oxoacyl-[acyl-carrier protein] reductase: Pcryo_1069, Pcryo_0516, Pcryo_2161.
23. (3R)-3-Hydroxytetradecanoyl-[acyl-carrier protein] <=> trans-Tetradec-2-enoyl-[acp]. (3R)-3-Hydroxytetradecanoyl-[acyl-carrier protein] <=> trans-Tetradec-2-enoyl-[acp] + H2O (R04568, EC 4.2.1.59). Catalysed by 3-hydroxyacyl-[acyl-carrier-protein] dehydratase: Pcryo_1706.
24. trans-Tetradec-2-enoyl-[acp] <=> Tetradecanoyl-[acp]. Tetradecanoyl-[acp] + NAD+ <=> trans-Tetradec-2-enoyl-[acp] + NADH + H+ (R04966, EC 1.3.1.9). Catalysed by enoyl-[acyl-carrier protein] reductase I: Pcryo_1424. Alternatively: Tetradecanoyl-[acp] + NADP+ <=> trans-Tetradec-2-enoyl-[acp] + NADPH + H+ (R04967, EC 1.3.1.10). Catalysed by enoyl-[acyl-carrier protein] reductase I: Pcryo_1424.
25. Tetradecanoyl-[acp] + Malonyl-[acyl-carrier protein] => 3-Oxohexadecanoyl-[acp]. Tetradecanoyl-[acp] + Malonyl-[acyl-carrier protein] <=> 3-Oxohexadecanoyl-[acp] + CO2 + Acyl-carrier protein (R04968, EC 2.3.1.179, 2.3.1.41). Catalysed by 3-oxoacyl-[acyl-carrier-protein] synthase I: Pcryo_2189; 3-oxoacyl-[acyl-carrier-protein] synthase II: Pcryo_2271.
26. 3-Oxohexadecanoyl-[acp] <=> (3R)-3-Hydroxypalmitoyl-[acyl-carrier protein]. (3R)-3-Hydroxypalmitoyl-[acyl-carrier protein] + NADP+ <=> 3-Oxohexadecanoyl-[acp] + NADPH + H+ (R04543, EC 1.1.1.100). Catalysed by 3-oxoacyl-[acyl-carrier protein] reductase: Pcryo_1069, Pcryo_0516, Pcryo_2161.
27. (3R)-3-Hydroxypalmitoyl-[acyl-carrier protein] <=> trans-Hexadec-2-enoyl-[acp]. (3R)-3-Hydroxypalmitoyl-[acyl-carrier protein] <=> trans-Hexadec-2-enoyl-[acp] + H2O (R04544, EC 4.2.1.59). Catalysed by 3-hydroxyacyl-[acyl-carrier-protein] dehydratase: Pcryo_1706.
28. trans-Hexadec-2-enoyl-[acp] <=> Hexadecanoyl-[acp]. Hexadecanoyl-[acp] + NAD+ <=> trans-Hexadec-2-enoyl-[acp] + NADH + H+ (R04969, EC 1.3.1.9). Catalysed by enoyl-[acyl-carrier protein] reductase I: Pcryo_1424. Alternatively: Hexadecanoyl-[acp] + NADP+ <=> trans-Hexadec-2-enoyl-[acp] + NADPH + H+ (R04970, EC 1.3.1.10). Catalysed by enoyl-[acyl-carrier protein] reductase I: Pcryo_1424.

Reaction sequence 2 (genes listed for only part of it)
1. Acetyl-CoA <=> Malonyl-CoA. ATP + Acetyl-CoA + HCO3- <=> ADP + Orthophosphate + Malonyl-CoA (R00742, EC 6.4.1.2). Catalysed by acetyl-CoA carboxylase, biotin carboxylase subunit: Pcryo_1164; acetyl-CoA carboxylase carboxyl transferase subunit alpha: Pcryo_0174; acetyl-CoA carboxylase carboxyl transferase subunit beta: Pcryo_0469; acetyl-CoA carboxylase biotin carboxyl carrier protein: Pcryo_1165.
2. Malonyl-CoA => Malonyl-[acyl-carrier protein]. Malonyl-CoA + Acyl-carrier protein <=> CoA + Malonyl-[acyl-carrier protein] (R01626, EC 2.3.1.39). Catalysed by [acyl-carrier-protein] S-malonyltransferase: Pcryo_0515.
3. From the substrate of step 1: Acetyl-CoA => Acetyl-[acyl-carrier protein]. Reaction R01624. No gene is listed for this step.
4. Acetyl-[acyl-carrier protein] + Malonyl-[acyl-carrier protein] => Acetoacetyl-[acp]. Reaction R04355 (Pcryo_2189, Pcryo_2271), as in step 1 of reaction sequence 1.

Further reactions
- Hexadecanoic acid => Palmitoyl-CoA. ATP + Hexadecanoic acid + CoA <=> AMP + Palmitoyl-CoA + Diphosphate (R01280, EC 6.2.1.3). Catalysed by long-chain-fatty-acid---CoA ligase: Pcryo_2156, Pcryo_2155, Pcryo_1189, Pcryo_1190.
- Acyl-[acyl-carrier protein] + Malonyl-[acyl-carrier protein] => 3-Oxoacyl-[acyl-carrier protein]. Acyl-[acyl-carrier protein] + Malonyl-[acyl-carrier protein] <=> 3-Oxoacyl-[acyl-carrier protein] + CO2 + Acyl-carrier protein (R02768, EC 2.3.1.179, 2.3.1.41). Catalysed by 3-oxoacyl-[acyl-carrier-protein] synthase I: Pcryo_2189; 3-oxoacyl-[acyl-carrier-protein] synthase II: Pcryo_2271.
- 3-Oxoacyl-[acyl-carrier protein] <=> (3R)-3-Hydroxyacyl-[acyl-carrier protein]. (3R)-3-Hydroxyacyl-[acyl-carrier protein] + NADP+ <=> 3-Oxoacyl-[acyl-carrier protein] + NADPH + H+ (R02767, EC 1.1.1.100). Catalysed by 3-oxoacyl-[acyl-carrier protein] reductase: Pcryo_1069, Pcryo_0516, Pcryo_2161.
- (3R)-3-Hydroxyacyl-[acyl-carrier protein] <=> trans-2,3-Dehydroacyl-[acyl-carrier protein]. (3R)-3-Hydroxyacyl-[acyl-carrier protein] <=> trans-2,3-Dehydroacyl-[acyl-carrier protein] + H2O (R10208, EC 4.2.1.59). Catalysed by 3-hydroxyacyl-[acyl-carrier-protein] dehydratase: Pcryo_1706.
- trans-2,3-Dehydroacyl-[acyl-carrier protein] <=> Acyl-[acyl-carrier protein]. Acyl-[acyl-carrier protein] + NAD+ <=> trans-2,3-Dehydroacyl-[acyl-carrier protein] + NADH + H+ (R01403, EC 1.3.1.9). Catalysed by enoyl-[acyl-carrier protein] reductase I: Pcryo_1424.
- trans-2,3-Dehydroacyl-[acyl-carrier protein] <=> Acyl-[acyl-carrier protein]. Acyl-[acyl-carrier protein] + NADP+ <=> trans-2,3-Dehydroacyl-[acyl-carrier protein] + NADPH + H+ (R01404, EC 1.3.1.10). Catalysed by enoyl-[acyl-carrier protein] reductase I: Pcryo_1424.
- Hexadecanoyl-[acp] + Malonyl-[acyl-carrier protein] => 3-Oxostearoyl-[acp]. Hexadecanoyl-[acp] + Malonyl-[acyl-carrier protein] <=> 3-Oxostearoyl-[acp] + Acyl-carrier protein + CO2 (R07762, EC 2.3.1.179, 2.3.1.41). Catalysed by 3-oxoacyl-[acyl-carrier-protein] synthase I: Pcryo_2189; 3-oxoacyl-[acyl-carrier-protein] synthase II: Pcryo_2271.
- 3-Oxostearoyl-[acp] <=> (3R)-3-Hydroxyoctadecanoyl-[acyl-carrier protein]. 3-Oxostearoyl-[acp] + NADPH + H+ <=> (3R)-3-Hydroxyoctadecanoyl-[acyl-carrier protein] + NADP+ (R07763, EC 1.1.1.100). Catalysed by 3-oxoacyl-[acyl-carrier protein] reductase: Pcryo_1069, Pcryo_0516, Pcryo_2161.
- (3R)-3-Hydroxyoctadecanoyl-[acyl-carrier protein] <=> (2E)-Octadecenoyl-[acp]. (3R)-3-Hydroxyoctadecanoyl-[acyl-carrier protein] <=> (2E)-Octadecenoyl-[acp] + H2O (R07764, EC 2.3.1.-, 4.2.1.-). Catalysed by 3-hydroxyacyl-[acyl-carrier-protein] dehydratase: Pcryo_1706.
- (2E)-Octadecenoyl-[acp] <=> Octadecanoyl-[acyl-carrier protein]. (2E)-Octadecenoyl-[acp] + NADH + H+ <=> Octadecanoyl-[acyl-carrier protein] + NAD+ (R07765, EC 1.3.1.9). Catalysed by enoyl-[acyl-carrier protein] reductase I: Pcryo_1424.
- Long-chain fatty acid => Long-chain acyl-CoA. ATP + Long-chain fatty acid + CoA <=> AMP + Diphosphate + Long-chain acyl-CoA (R00390, EC 6.2.1.3). Catalysed by long-chain-fatty-acid---CoA ligase: Pcryo_2156, Pcryo_2155, Pcryo_1189, Pcryo_1190.

Compounds on the reference map, across all species
Acetyl-CoA; Malonyl-CoA; Palmitoyl-CoA; Acyl-[acyl-carrier protein]; Acyl-carrier protein; Hexadecanoic acid; Malonate; Long-chain fatty acid; 3-Oxoacyl-[acyl-carrier protein]; trans-2,3-Dehydroacyl-[acyl-carrier protein]; (9Z)-Octadecenoic acid; Oleoyl-[acyl-carrier protein]; Malonyl-[acyl-carrier protein]; (3R)-3-Hydroxyacyl-[acyl-carrier protein]; Octadecanoic acid; Decanoic acid; Dodecanoic acid; Long-chain acyl-CoA; Acetyl-[acyl-carrier protein]; Octadecanoyl-[acyl-carrier protein]; cis-Dec-3-enoyl-[acp]; But-2-enoyl-[acyl-carrier protein]; (3R)-3-Hydroxybutanoyl-[acyl-carrier protein]; (3R)-3-Hydroxydecanoyl-[acyl-carrier protein]; (3R)-3-Hydroxyoctanoyl-[acyl-carrier protein]; (3R)-3-Hydroxypalmitoyl-[acyl-carrier protein]; (3R)-3-Hydroxytetradecanoyl-[acyl-carrier protein]; Dodecanoyl-[acyl-carrier protein]; Acetoacetyl-[acp]; Butyryl-[acp]; 3-Oxohexanoyl-[acp]; (3R)-3-Hydroxyhexanoyl-[acyl-carrier protein]; trans-Hex-2-enoyl-[acp]; Hexanoyl-[acp]; 3-Oxooctanoyl-[acp]; trans-Oct-2-enoyl-[acp]; Octanoyl-[acp]; 3-Oxodecanoyl-[acp]; trans-Dec-2-enoyl-[acp]; Decanoyl-[acp]; 3-Oxododecanoyl-[acp]; (3R)-3-Hydroxydodecanoyl-[acyl-carrier protein]; trans-Dodec-2-enoyl-[acp]; 3-Oxotetradecanoyl-[acp]; trans-Tetradec-2-enoyl-[acp]; Tetradecanoyl-[acp]; 3-Oxohexadecanoyl-[acp]; trans-Hexadec-2-enoyl-[acp]; Hexadecanoyl-[acp]; Octanoic acid; Tetradecanoic acid; (9Z)-Hexadecenoic acid; 3-Oxostearoyl-[acp]; (3R)-3-Hydroxyoctadecanoyl-[acyl-carrier protein]; (2E)-Octadecenoyl-[acp]; Hexadecenoyl-[acyl-carrier protein]; Long-chain acyl-[acyl-carrier protein]; n-7 Unsaturated acyl-[acyl-carrier protein]

Name of this pathway: Fatty acid biosynthesis - Psychrobacter cryohalolentis
KEGG pathway pcr00061
Class: Metabolism > Lipid metabolism

Modules complete in this genome
- beta-Oxidation, acyl-CoA synthesis (M00086)
- Fatty acid biosynthesis, elongation (M00083)

Related pathways
- Citrate cycle (TCA cycle); Fatty acid degradation; beta-Alanine metabolism; Glycerolipid metabolism; Glycerophospholipid metabolism; Pyruvate metabolism; Lipoic acid metabolism
